Nicotinate and nicotinamide metabolism in unclassified Muribaculaceae (metagenomic species pangenome msp_1836)
Subsystem of Gut microbiome atlas model msp_1836, a genome-scale metabolic model of unclassified Muribaculaceae (metagenomic species pangenome msp_1836). It holds 12 reactions.
The model file names no subsystems; reactions are grouped by the subsystem or pathway that their identifiers have in BiGG, VMH, KEGG or MetaCyc, so a group may be only a fragment of its pathway.

reaction | equation | compartment | EC | gene rule | PMID
rxn00077: ATP:NAD+ 2'-phosphotransferase | ATP + NAD → NADP + ADP | cytosol | 2.7.1.23 | - | -
rxn00105: ATP:nicotinamide-nucleotide adenylyltransferase | ATP + Nicotinamide ribonucleotide ⇌ NAD + PPi | cytosol | 2.7.7.1, 2.7.7.18 | - | -
rxn00338: L-aspartate oxidase | O2 + L-Aspartate → H2O2 + H+ + Iminoaspartate | cytosol | 1.4.3.16 | - | -
rxn02988: quinolinate synthase | Glycerone-phosphate + Iminoaspartate → 2 H2O + Phosphate + H+ + Quinolinate | cytosol | 2.5.1.72 | - | -
rxn02402: Nicotinate-nucleotide:pyrophosphate phosphoribosyltransferase | CO2 + PPi + Nicotinate ribonucleotide ⇌ 2 H+ + PRPP + Quinolinate | cytosol | 2.4.2.19 | - | -
rxn01669: Nicotinamide-D-ribonucleotide amidohydrolase | H2O + Nicotinamide ribonucleotide → NH3 + Nicotinate ribonucleotide | cytosol | 3.5.1.42 | - | -
rxn02155: ATP:nicotinamide-nucleotide adenylyltransferase | ATP + Nicotinate ribonucleotide ⇌ PPi + Deamido-NAD | cytosol | 2.7.7.1, 2.7.7.18 | - | -
rxn00190: Deamido-NAD+:L-glutamine amido-ligase (AMP-forming) | H2O + ATP + L-Glutamine + Deamido-NAD → NAD + PPi + AMP + L-Glutamate | cytosol | 6.3.5.1 | - | -
rxn02400: Nicotinate D-ribonucleotide phosphohydrolase | H2O + Nicotinate ribonucleotide → Phosphate + H+ + Nicotinate D-ribonucleoside | cytosol | 3.1.3.5 | - | -
rxn01647: Nicotinate D-ribonucleoside:orthophosphate ribosyltransferase | Phosphate + Nicotinate D-ribonucleoside ⇌ Niacin + Ribose 1-phosphate | cytosol | 2.4.2.1 | - | -
rxn01646: N-Ribosylnicotinamide:orthophosphate ribosyltransferase | Phosphate + N-Ribosylnicotinamide ⇌ Nicotinamide + Ribose 1-phosphate | cytosol | 2.4.2.1 | - | -
rxn01670: Nicotinamide ribonucleotide phosphohydrolase | H2O + Nicotinamide ribonucleotide → Phosphate + H+ + N-Ribosylnicotinamide | cytosol | 3.1.3.5 | - | -